Seita.1G351800 targets (part 3 of 3)
Setaria italica, PlantRegMap

Method: promoter scan with the factor's binding motif, no further support

Genes with the motif in their promoter, continued:
Seita.7G015700, Seita.7G017200, Seita.7G017500, Seita.7G017600, Seita.7G019000, Seita.7G022200, Seita.7G022500, Seita.7G023400, Seita.7G024300, Seita.7G024600, Seita.7G025400, Seita.7G027400, Seita.7G028100, Seita.7G028600, Seita.7G029000, Seita.7G030500, Seita.7G030800, Seita.7G030900, Seita.7G031000, Seita.7G032400, Seita.7G032700, Seita.7G034200, Seita.7G034300, Seita.7G035500, Seita.7G037900,
Seita.7G038300, Seita.7G038600, Seita.7G038800, Seita.7G038900, Seita.7G039200, Seita.7G039400, Seita.7G039700, Seita.7G040500, Seita.7G040800, Seita.7G041400, Seita.7G042100, Seita.7G042400, Seita.7G043300, Seita.7G043400, Seita.7G043500, Seita.7G045800, Seita.7G046300, Seita.7G046800, Seita.7G047300, Seita.7G047800, Seita.7G048600, Seita.7G051700, Seita.7G053700, Seita.7G054000, Seita.7G054600,
Seita.7G055900, Seita.7G056700, Seita.7G057500, Seita.7G057800, Seita.7G058100, Seita.7G058300, Seita.7G058700, Seita.7G058800, Seita.7G060300, Seita.7G061200, Seita.7G063100, Seita.7G065900, Seita.7G066200, Seita.7G066700, Seita.7G068900, Seita.7G069100, Seita.7G069200, Seita.7G070200, Seita.7G070400, Seita.7G071000, Seita.7G071200, Seita.7G072000, Seita.7G073300, Seita.7G073600, Seita.7G074400,
Seita.7G075000, Seita.7G076500, Seita.7G077700, Seita.7G079000, Seita.7G079600, Seita.7G080100, Seita.7G080900, Seita.7G081000, Seita.7G083900, Seita.7G084400, Seita.7G085100, Seita.7G085500, Seita.7G085800, Seita.7G086300, Seita.7G086600, Seita.7G088100, Seita.7G088400, Seita.7G088800, Seita.7G088900, Seita.7G089200, Seita.7G089400, Seita.7G089600, Seita.7G090600, Seita.7G091700, Seita.7G092300,
Seita.7G092400, Seita.7G093200, Seita.7G093800, Seita.7G094100, Seita.7G094200, Seita.7G094900, Seita.7G095000, Seita.7G095500, Seita.7G096100, Seita.7G096800, Seita.7G097600, Seita.7G097900, Seita.7G098700, Seita.7G099300, Seita.7G099400, Seita.7G099700, Seita.7G100300, Seita.7G101800, Seita.7G102000, Seita.7G102800, Seita.7G103700, Seita.7G104300, Seita.7G104400, Seita.7G104900, Seita.7G106000,
Seita.7G106400, Seita.7G106500, Seita.7G106700, Seita.7G107100, Seita.7G107700, Seita.7G108200, Seita.7G110600, Seita.7G110800, Seita.7G111300, Seita.7G111400, Seita.7G111700, Seita.7G112600, Seita.7G114100, Seita.7G114700, Seita.7G115100, Seita.7G115200, Seita.7G116100, Seita.7G116900, Seita.7G117500, Seita.7G120600, Seita.7G121100, Seita.7G123500, Seita.7G124700, Seita.7G124800, Seita.7G125100,
Seita.7G125800, Seita.7G126000, Seita.7G127100, Seita.7G127200, Seita.7G127800, Seita.7G128100, Seita.7G128700, Seita.7G129800, Seita.7G130700, Seita.7G131100, Seita.7G132400, Seita.7G132600, Seita.7G132800, Seita.7G133800, Seita.7G133900, Seita.7G135400, Seita.7G136800, Seita.7G138700, Seita.7G139600, Seita.7G140500, Seita.7G141100, Seita.7G141600, Seita.7G142700, Seita.7G143100, Seita.7G143900,
Seita.7G145000, Seita.7G145100, Seita.7G146900, Seita.7G147600, Seita.7G147900, Seita.7G148200, Seita.7G149000, Seita.7G149500, Seita.7G149800, Seita.7G150200, Seita.7G150900, Seita.7G154900, Seita.7G155500, Seita.7G156900, Seita.7G157500, Seita.7G157600, Seita.7G157700, Seita.7G159000, Seita.7G159700, Seita.7G160900, Seita.7G161800, Seita.7G163000, Seita.7G163700, Seita.7G164900, Seita.7G165900,
Seita.7G166000, Seita.7G166200, Seita.7G166300, Seita.7G167100, Seita.7G167800, Seita.7G168800, Seita.7G169100, Seita.7G170300, Seita.7G170400, Seita.7G172000, Seita.7G172300, Seita.7G172900, Seita.7G173100, Seita.7G173400, Seita.7G173600, Seita.7G174700, Seita.7G176500, Seita.7G177000, Seita.7G177200, Seita.7G177500, Seita.7G177600, Seita.7G178100, Seita.7G178300, Seita.7G181700, Seita.7G183300,
Seita.7G183600, Seita.7G183900, Seita.7G184200, Seita.7G185800, Seita.7G186400, Seita.7G186600, Seita.7G187000, Seita.7G187500, Seita.7G188200, Seita.7G188700, Seita.7G190000, Seita.7G190300, Seita.7G191400, Seita.7G195100, Seita.7G195200, Seita.7G195500, Seita.7G195800, Seita.7G196500, Seita.7G196900, Seita.7G197600, Seita.7G197900, Seita.7G198500, Seita.7G198800, Seita.7G199000, Seita.7G200600,
Seita.7G200700, Seita.7G201300, Seita.7G201500, Seita.7G202200, Seita.7G202600, Seita.7G202700, Seita.7G202800, Seita.7G203400, Seita.7G203500, Seita.7G203600, Seita.7G205800, Seita.7G206300, Seita.7G207000, Seita.7G207900, Seita.7G210700, Seita.7G210900, Seita.7G212100, Seita.7G212800, Seita.7G212900, Seita.7G214100, Seita.7G219100, Seita.7G219200, Seita.7G219400, Seita.7G220100, Seita.7G221000,
Seita.7G221300, Seita.7G221800, Seita.7G222300, Seita.7G222900, Seita.7G223000, Seita.7G223200, Seita.7G223500, Seita.7G225600, Seita.7G226600, Seita.7G227200, Seita.7G227600, Seita.7G228000, Seita.7G228400, Seita.7G229600, Seita.7G232100, Seita.7G232300, Seita.7G232400, Seita.7G233900, Seita.7G235300, Seita.7G236800, Seita.7G238200, Seita.7G238800, Seita.7G239000, Seita.7G239200, Seita.7G239300,
Seita.7G239500, Seita.7G240800, Seita.7G242200, Seita.7G242400, Seita.7G242900, Seita.7G243300, Seita.7G243600, Seita.7G244000, Seita.7G245400, Seita.7G249100, Seita.7G252500, Seita.7G253300, Seita.7G253900, Seita.7G254100, Seita.7G254200, Seita.7G258500, Seita.7G258800, Seita.7G259600, Seita.7G261000, Seita.7G265700, Seita.7G266600, Seita.7G268500, Seita.7G271800, Seita.7G271900, Seita.7G272200,
Seita.7G272500, Seita.7G272700, Seita.7G272800, Seita.7G273100, Seita.7G273800, Seita.7G275000, Seita.7G275300, Seita.7G275800, Seita.7G276800, Seita.7G277600, Seita.7G278000, Seita.7G278400, Seita.7G280600, Seita.7G281200, Seita.7G281300, Seita.7G281600, Seita.7G282700, Seita.7G284100, Seita.7G285000, Seita.7G285300, Seita.7G285400, Seita.7G285800, Seita.7G286500, Seita.7G287300, Seita.7G288000,
Seita.7G288600, Seita.7G288800, Seita.7G289700, Seita.7G290100, Seita.7G290200, Seita.7G290600, Seita.7G291400, Seita.7G293000, Seita.7G293700, Seita.7G293800, Seita.7G294400, Seita.7G295000, Seita.7G296400, Seita.7G298300, Seita.7G299100, Seita.7G299300, Seita.7G299400, Seita.7G301300, Seita.7G302900, Seita.7G304600, Seita.7G305000, Seita.7G305300, Seita.7G305400, Seita.7G306900, Seita.7G307900,
Seita.7G308100, Seita.7G309600, Seita.7G309700, Seita.7G310200, Seita.7G310400, Seita.7G311800, Seita.7G312000, Seita.7G312800, Seita.7G313700, Seita.7G313900, Seita.7G314600, Seita.7G314900, Seita.7G315400, Seita.7G315500, Seita.7G316300, Seita.7G316800, Seita.7G317900, Seita.7G318300, Seita.7G319300, Seita.7G319700, Seita.7G320400, Seita.7G321900, Seita.7G322300, Seita.7G322600, Seita.7G322700,
Seita.7G322900, Seita.7G325300, Seita.7G325700, Seita.7G326000, Seita.7G326200, Seita.7G326500, Seita.7G327600, Seita.7G329100, Seita.7G329200, Seita.7G329400, Seita.7G329600, Seita.7G329700, Seita.7G330100, Seita.7G330400, Seita.7G330700, Seita.7G330800, Seita.7G332200, Seita.7G332600, Seita.7G333400, Seita.7G333600, Seita.7G334600, Seita.7G335500, Seita.8G000400, Seita.8G000700, Seita.8G000800,
Seita.8G002200, Seita.8G003200, Seita.8G003500, Seita.8G004100, Seita.8G004600, Seita.8G004700, Seita.8G004800, Seita.8G005600, Seita.8G005800, Seita.8G006100, Seita.8G006400, Seita.8G006600, Seita.8G006800, Seita.8G008800, Seita.8G010900, Seita.8G013900, Seita.8G015800, Seita.8G015900, Seita.8G018200, Seita.8G018400, Seita.8G018500, Seita.8G018700, Seita.8G019400, Seita.8G020000, Seita.8G020100,
Seita.8G020300, Seita.8G020600, Seita.8G021100, Seita.8G021300, Seita.8G023700, Seita.8G023800, Seita.8G025400, Seita.8G027200, Seita.8G027800, Seita.8G028300, Seita.8G028800, Seita.8G028900, Seita.8G029700, Seita.8G030600, Seita.8G032500, Seita.8G035700, Seita.8G035800, Seita.8G037800, Seita.8G038400, Seita.8G039200, Seita.8G039600, Seita.8G039800, Seita.8G039900, Seita.8G040000, Seita.8G040100,
Seita.8G040300, Seita.8G041700, Seita.8G043600, Seita.8G044700, Seita.8G045000, Seita.8G045200, Seita.8G045400, Seita.8G045600, Seita.8G045800, Seita.8G046000, Seita.8G046200, Seita.8G046300, Seita.8G051000, Seita.8G051600, Seita.8G052000, Seita.8G052600, Seita.8G053100, Seita.8G053300, Seita.8G053700, Seita.8G053900, Seita.8G054200, Seita.8G054300, Seita.8G055700, Seita.8G055800, Seita.8G056000,
Seita.8G056400, Seita.8G056900, Seita.8G057200, Seita.8G057400, Seita.8G057500, Seita.8G057700, Seita.8G059300, Seita.8G059400, Seita.8G059600, Seita.8G062000, Seita.8G062700, Seita.8G062800, Seita.8G064900, Seita.8G065700, Seita.8G066100, Seita.8G066200, Seita.8G071000, Seita.8G071200, Seita.8G072000, Seita.8G073500, Seita.8G073700, Seita.8G075300, Seita.8G075800, Seita.8G076800, Seita.8G078400,
Seita.8G078800, Seita.8G080400, Seita.8G082100, Seita.8G082800, Seita.8G083100, Seita.8G083200, Seita.8G083300, Seita.8G083400, Seita.8G084700, Seita.8G086100, Seita.8G086200, Seita.8G087700, Seita.8G091600, Seita.8G091800, Seita.8G091900, Seita.8G093400, Seita.8G094400, Seita.8G095000, Seita.8G096400, Seita.8G097200, Seita.8G097600, Seita.8G100800, Seita.8G101500, Seita.8G102100, Seita.8G104700,
Seita.8G106000, Seita.8G107900, Seita.8G108200, Seita.8G108300, Seita.8G108500, Seita.8G109000, Seita.8G109500, Seita.8G109700, Seita.8G109800, Seita.8G110500, Seita.8G111600, Seita.8G111800, Seita.8G112200, Seita.8G116500, Seita.8G119200, Seita.8G119500, Seita.8G119600, Seita.8G119800, Seita.8G121100, Seita.8G121200, Seita.8G121500, Seita.8G122200, Seita.8G124500, Seita.8G125700, Seita.8G126200,
Seita.8G127300, Seita.8G128000, Seita.8G128300, Seita.8G129200, Seita.8G129300, Seita.8G129600, Seita.8G129700, Seita.8G130000, Seita.8G130700, Seita.8G131300, Seita.8G131600, Seita.8G132700, Seita.8G133000, Seita.8G133200, Seita.8G134700, Seita.8G137300, Seita.8G138000, Seita.8G138500, Seita.8G140800, Seita.8G141300, Seita.8G141500, Seita.8G141900, Seita.8G143900, Seita.8G144100, Seita.8G144200,
Seita.8G144300, Seita.8G144600, Seita.8G144900, Seita.8G145600, Seita.8G146200, Seita.8G148000, Seita.8G148400, Seita.8G149600, Seita.8G149900, Seita.8G150100, Seita.8G150700, Seita.8G151100, Seita.8G151700, Seita.8G152900, Seita.8G155400, Seita.8G157200, Seita.8G157400, Seita.8G157700, Seita.8G157800, Seita.8G158000, Seita.8G158200, Seita.8G158800, Seita.8G159000, Seita.8G159100, Seita.8G159200,
Seita.8G160400, Seita.8G161200, Seita.8G161500, Seita.8G161700, Seita.8G161800, Seita.8G163100, Seita.8G163300, Seita.8G163500, Seita.8G163700, Seita.8G164000, Seita.8G164100, Seita.8G164400, Seita.8G164700, Seita.8G166000, Seita.8G166500, Seita.8G166600, Seita.8G167800, Seita.8G167900, Seita.8G168200, Seita.8G169000, Seita.8G169800, Seita.8G170300, Seita.8G170600, Seita.8G170800, Seita.8G171100,
Seita.8G172000, Seita.8G172800, Seita.8G173100, Seita.8G174500, Seita.8G174700, Seita.8G175600, Seita.8G175900, Seita.8G176200, Seita.8G176500, Seita.8G176700, Seita.8G178300, Seita.8G179100, Seita.8G179200, Seita.8G180400, Seita.8G181200, Seita.8G181400, Seita.8G182000, Seita.8G182600, Seita.8G183000, Seita.8G183700, Seita.8G185800, Seita.8G185900, Seita.8G188600, Seita.8G189000, Seita.8G189200,
Seita.8G191000, Seita.8G192600, Seita.8G196500, Seita.8G197300, Seita.8G197700, Seita.8G198500, Seita.8G198800, Seita.8G199000, Seita.8G199700, Seita.8G199800, Seita.8G201600, Seita.8G202100, Seita.8G202200, Seita.8G203400, Seita.8G204500, Seita.8G206100, Seita.8G206400, Seita.8G206500, Seita.8G206600, Seita.8G207200, Seita.8G207500, Seita.8G208000, Seita.8G208800, Seita.8G209100, Seita.8G209200,
Seita.8G209600, Seita.8G210200, Seita.8G210300, Seita.8G210500, Seita.8G212600, Seita.8G212900, Seita.8G213200, Seita.8G213400, Seita.8G213500, Seita.8G214300, Seita.8G215800, Seita.8G216500, Seita.8G216800, Seita.8G220100, Seita.8G220300, Seita.8G221400, Seita.8G221500, Seita.8G222400, Seita.8G222900, Seita.8G223600, Seita.8G224400, Seita.8G225000, Seita.8G227400, Seita.8G227600, Seita.8G227900,
Seita.8G228200, Seita.8G229100, Seita.8G229400, Seita.8G229500, Seita.8G230400, Seita.8G232400, Seita.8G233800, Seita.8G234000, Seita.8G236800, Seita.8G237300, Seita.8G237900, Seita.8G239500, Seita.8G239600, Seita.8G239700, Seita.8G239800, Seita.8G241000, Seita.8G243200, Seita.8G245300, Seita.8G245400, Seita.8G245700, Seita.8G246100, Seita.8G246200, Seita.8G246600, Seita.8G247100, Seita.8G247700,
Seita.8G248100, Seita.8G248500, Seita.8G249700, Seita.8G250000, Seita.8G250400, Seita.8G250800, Seita.8G251000, Seita.8G252400, Seita.8G252600, Seita.8G252800, Seita.8G252900, Seita.9G000700, Seita.9G002200, Seita.9G002300, Seita.9G002400, Seita.9G002900, Seita.9G003500, Seita.9G003600, Seita.9G004100, Seita.9G004300, Seita.9G007800, Seita.9G008900, Seita.9G009200, Seita.9G009300, Seita.9G009600,
Seita.9G010300, Seita.9G011500, Seita.9G012200, Seita.9G012800, Seita.9G013700, Seita.9G015200, Seita.9G017400, Seita.9G017500, Seita.9G017800, Seita.9G018000, Seita.9G018200, Seita.9G018400, Seita.9G018900, Seita.9G019000, Seita.9G021500, Seita.9G021600, Seita.9G022500, Seita.9G022600, Seita.9G022900, Seita.9G025700, Seita.9G026100, Seita.9G026400, Seita.9G026500, Seita.9G026800, Seita.9G027400,
Seita.9G027600, Seita.9G027700, Seita.9G027900, Seita.9G028000, Seita.9G028900, Seita.9G030600, Seita.9G031200, Seita.9G031400, Seita.9G031900, Seita.9G032700, Seita.9G032900, Seita.9G033200, Seita.9G033300, Seita.9G033500, Seita.9G033700, Seita.9G033800, Seita.9G034400, Seita.9G035000, Seita.9G035100, Seita.9G036400, Seita.9G036800, Seita.9G037800, Seita.9G037900, Seita.9G038300, Seita.9G038500,
Seita.9G040600, Seita.9G042600, Seita.9G043200, Seita.9G044600, Seita.9G044800, Seita.9G046200, Seita.9G046700, Seita.9G047100, Seita.9G048600, Seita.9G049500, Seita.9G050000, Seita.9G050400, Seita.9G052000, Seita.9G053400, Seita.9G054000, Seita.9G054500, Seita.9G054600, Seita.9G056600, Seita.9G057400, Seita.9G058200, Seita.9G059300, Seita.9G059600, Seita.9G060000, Seita.9G060900, Seita.9G061100,
Seita.9G061400, Seita.9G061800, Seita.9G062000, Seita.9G062700, Seita.9G063500, Seita.9G063800, Seita.9G065100, Seita.9G066200, Seita.9G066900, Seita.9G067000, Seita.9G068700, Seita.9G069000, Seita.9G069600, Seita.9G070400, Seita.9G070600, Seita.9G070700, Seita.9G070900, Seita.9G071100, Seita.9G071500, Seita.9G071800, Seita.9G074100, Seita.9G076900, Seita.9G077400, Seita.9G077800, Seita.9G078600,
Seita.9G084900, Seita.9G085300, Seita.9G087300, Seita.9G088900, Seita.9G090000, Seita.9G090400, Seita.9G091100, Seita.9G091500, Seita.9G092100, Seita.9G093200, Seita.9G093300, Seita.9G093800, Seita.9G094100, Seita.9G095000, Seita.9G095100, Seita.9G096200, Seita.9G096800, Seita.9G097200, Seita.9G097600, Seita.9G098500, Seita.9G098700, Seita.9G100400, Seita.9G100500, Seita.9G100600, Seita.9G100700,
Seita.9G102600, Seita.9G103300, Seita.9G105000, Seita.9G106100, Seita.9G106900, Seita.9G108800, Seita.9G110100, Seita.9G110800, Seita.9G110900, Seita.9G111200, Seita.9G112100, Seita.9G112900, Seita.9G114100, Seita.9G115600, Seita.9G116200, Seita.9G117500, Seita.9G118100, Seita.9G121500, Seita.9G121800, Seita.9G122000, Seita.9G122100, Seita.9G122200, Seita.9G123800, Seita.9G124600, Seita.9G124900,
Seita.9G125400, Seita.9G125500, Seita.9G125600, Seita.9G125900, Seita.9G126300, Seita.9G126400, Seita.9G126600, Seita.9G127500, Seita.9G127900, Seita.9G128000, Seita.9G128100, Seita.9G128200, Seita.9G128500, Seita.9G129100, Seita.9G129500, Seita.9G130000, Seita.9G130200, Seita.9G131700, Seita.9G131900, Seita.9G132000, Seita.9G132100, Seita.9G133000, Seita.9G133100, Seita.9G133700, Seita.9G135200,
Seita.9G135600, Seita.9G136800, Seita.9G137300, Seita.9G137900, Seita.9G140000, Seita.9G140400, Seita.9G141100, Seita.9G141500, Seita.9G143600, Seita.9G143700, Seita.9G143800, Seita.9G144200, Seita.9G144300, Seita.9G144600, Seita.9G145000, Seita.9G145400, Seita.9G145500, Seita.9G145700, Seita.9G145800, Seita.9G147400, Seita.9G147600, Seita.9G148500, Seita.9G149700, Seita.9G151900, Seita.9G152100,
Seita.9G153200, Seita.9G154100, Seita.9G155100, Seita.9G157400, Seita.9G158100, Seita.9G158200, Seita.9G158600, Seita.9G160400, Seita.9G161400, Seita.9G161800, Seita.9G162600, Seita.9G162700, Seita.9G163000, Seita.9G164300, Seita.9G164700, Seita.9G165400, Seita.9G165900, Seita.9G166100, Seita.9G167600, Seita.9G168200, Seita.9G168400, Seita.9G169600, Seita.9G170500, Seita.9G171700, Seita.9G171800,
Seita.9G172400, Seita.9G172700, Seita.9G172800, Seita.9G173600, Seita.9G174800, Seita.9G175000, Seita.9G175200, Seita.9G175500, Seita.9G175600, Seita.9G175700, Seita.9G175900, Seita.9G176200, Seita.9G177200, Seita.9G177300, Seita.9G177700, Seita.9G178000, Seita.9G178100, Seita.9G178500, Seita.9G179200, Seita.9G179300, Seita.9G179700, Seita.9G180900, Seita.9G181300, Seita.9G181400, Seita.9G181500,
Seita.9G182500, Seita.9G182900, Seita.9G183100, Seita.9G183200, Seita.9G183400, Seita.9G185400, Seita.9G185500, Seita.9G185800, Seita.9G186300, Seita.9G188000, Seita.9G188100, Seita.9G188900, Seita.9G189100, Seita.9G190500, Seita.9G190600, Seita.9G190900, Seita.9G192200, Seita.9G192700, Seita.9G193300, Seita.9G193800, Seita.9G195200, Seita.9G195700, Seita.9G195900, Seita.9G197100, Seita.9G197200,
Seita.9G198700, Seita.9G198900, Seita.9G199000, Seita.9G200200, Seita.9G200500, Seita.9G201500, Seita.9G203100, Seita.9G203800, Seita.9G204000, Seita.9G204600, Seita.9G204800, Seita.9G205200, Seita.9G206100, Seita.9G206500, Seita.9G206700, Seita.9G206800, Seita.9G207700, Seita.9G209100, Seita.9G210100, Seita.9G212200, Seita.9G212600, Seita.9G213100, Seita.9G215300, Seita.9G215400, Seita.9G215700,
Seita.9G216000, Seita.9G216800, Seita.9G218100, Seita.9G218400, Seita.9G218500, Seita.9G219300, Seita.9G219400, Seita.9G220400, Seita.9G220700, Seita.9G221100, Seita.9G222200, Seita.9G223100, Seita.9G223800, Seita.9G224500, Seita.9G224800, Seita.9G225500, Seita.9G225700, Seita.9G226500, Seita.9G226600, Seita.9G226900, Seita.9G227100, Seita.9G227700, Seita.9G229100, Seita.9G229700, Seita.9G229900,
Seita.9G230400, Seita.9G231200, Seita.9G231900, Seita.9G232000, Seita.9G232900, Seita.9G233100, Seita.9G234300, Seita.9G234500, Seita.9G236200, Seita.9G236300, Seita.9G236700, Seita.9G238200, Seita.9G238500, Seita.9G238600, Seita.9G239500, Seita.9G239600, Seita.9G239800, Seita.9G240200, Seita.9G240300, Seita.9G242500, Seita.9G242900, Seita.9G243300, Seita.9G245200, Seita.9G245500, Seita.9G245800,
Seita.9G245900, Seita.9G246300, Seita.9G248500, Seita.9G248600, Seita.9G248800, Seita.9G249100, Seita.9G249500, Seita.9G251500, Seita.9G251600, Seita.9G252000, Seita.9G252100, Seita.9G252300, Seita.9G253600, Seita.9G254300, Seita.9G254800, Seita.9G255500, Seita.9G255800, Seita.9G256500, Seita.9G256800, Seita.9G257700, Seita.9G258100, Seita.9G258200, Seita.9G258800, Seita.9G259800, Seita.9G261600,
Seita.9G261800, Seita.9G262200, Seita.9G263500, Seita.9G264200, Seita.9G264500, Seita.9G264800, Seita.9G264900, Seita.9G265000, Seita.9G265100, Seita.9G265400, Seita.9G265600, Seita.9G265700, Seita.9G266300, Seita.9G271900, Seita.9G272500, Seita.9G272800, Seita.9G272900, Seita.9G273200, Seita.9G274100, Seita.9G276200, Seita.9G276600, Seita.9G277800, Seita.9G278100, Seita.9G278800, Seita.9G278900,
Seita.9G279000, Seita.9G279200, Seita.9G281000, Seita.9G281100, Seita.9G281500, Seita.9G281600, Seita.9G281900, Seita.9G282000, Seita.9G282500, Seita.9G284200, Seita.9G285900, Seita.9G287000, Seita.9G288400, Seita.9G288600, Seita.9G289400, Seita.9G289800, Seita.9G289900, Seita.9G291100, Seita.9G291300, Seita.9G292200, Seita.9G293300, Seita.9G294400, Seita.9G294800, Seita.9G295300, Seita.9G295700,
Seita.9G295800, Seita.9G296000, Seita.9G296900, Seita.9G297300, Seita.9G298300, Seita.9G298500, Seita.9G300400, Seita.9G302100, Seita.9G302900, Seita.9G303000, Seita.9G303500, Seita.9G304500, Seita.9G306300, Seita.9G306500, Seita.9G307200, Seita.9G308200, Seita.9G308300, Seita.9G308700, Seita.9G309200, Seita.9G309500, Seita.9G310000, Seita.9G310100, Seita.9G310400, Seita.9G311300, Seita.9G311600,
Seita.9G311700, Seita.9G312500, Seita.9G312900, Seita.9G313300, Seita.9G313900, Seita.9G315300, Seita.9G316400, Seita.9G317600, Seita.9G318400, Seita.9G319100, Seita.9G319500, Seita.9G319700, Seita.9G320300, Seita.9G320400, Seita.9G321200, Seita.9G321800, Seita.9G322000, Seita.9G322500, Seita.9G323200, Seita.9G324200, Seita.9G325600, Seita.9G325900, Seita.9G326800, Seita.9G328100, Seita.9G328900,
Seita.9G330200, Seita.9G330800, Seita.9G331200, Seita.9G333000, Seita.9G333600, Seita.9G334300, Seita.9G334900, Seita.9G335200, Seita.9G336200, Seita.9G336400, Seita.9G337000, Seita.9G337300, Seita.9G337400, Seita.9G337500, Seita.9G338000, Seita.9G338100, Seita.9G338400, Seita.9G339600, Seita.9G339900, Seita.9G340100, Seita.9G340200, Seita.9G341000, Seita.9G342400, Seita.9G343100, Seita.9G343200,
Seita.9G343800, Seita.9G344800, Seita.9G344900, Seita.9G347200, Seita.9G348200, Seita.9G348800, Seita.9G349200, Seita.9G349900, Seita.9G350200, Seita.9G350600, Seita.9G351600, Seita.9G352100, Seita.9G353500, Seita.9G353600, Seita.9G354300, Seita.9G354400, Seita.9G354600, Seita.9G354800, Seita.9G354900, Seita.9G355700, Seita.9G357000, Seita.9G357300, Seita.9G357800, Seita.9G359600, Seita.9G359700,
Seita.9G360600, Seita.9G361400, Seita.9G361600, Seita.9G361700, Seita.9G361800, Seita.9G362300, Seita.9G362400, Seita.9G362500, Seita.9G363700, Seita.9G364500, Seita.9G365400, Seita.9G366800, Seita.9G366900, Seita.9G367500, Seita.9G367700, Seita.9G368800, Seita.9G369600, Seita.9G370300, Seita.9G370400, Seita.9G370600, Seita.9G370900, Seita.9G371500, Seita.9G372400, Seita.9G372500, Seita.9G374600,
Seita.9G374700, Seita.9G375500, Seita.9G378900, Seita.9G379500, Seita.9G380300, Seita.9G380500, Seita.9G382000, Seita.9G382700, Seita.9G382900, Seita.9G383600, Seita.9G384200, Seita.9G384300, Seita.9G384500, Seita.9G384900, Seita.9G385000, Seita.9G385100, Seita.9G386200, Seita.9G390500, Seita.9G391800, Seita.9G391900, Seita.9G392300, Seita.9G392900, Seita.9G393500, Seita.9G393800, Seita.9G394300,
Seita.9G394500, Seita.9G394900, Seita.9G395300, Seita.9G395800, Seita.9G396200, Seita.9G396700, Seita.9G396800, Seita.9G397300, Seita.9G397400, Seita.9G397600, Seita.9G397700, Seita.9G398600, Seita.9G398700, Seita.9G399900, Seita.9G400000, Seita.9G400100, Seita.9G400200, Seita.9G401000, Seita.9G401100, Seita.9G401300, Seita.9G401700, Seita.9G402400, Seita.9G403300, Seita.9G403400, Seita.9G403700,
Seita.9G403900, Seita.9G404100, Seita.9G404300, Seita.9G405700, Seita.9G405900, Seita.9G407100, Seita.9G407300, Seita.9G407800, Seita.9G409100, Seita.9G410800, Seita.9G412100, Seita.9G412300, Seita.9G412500, Seita.9G412600, Seita.9G413400, Seita.9G414300, Seita.9G414900, Seita.9G415000, Seita.9G415300, Seita.9G418600, Seita.9G421400, Seita.9G422200, Seita.9G423400, Seita.9G423500, Seita.9G424500,
Seita.9G424600, Seita.9G426800, Seita.9G428300, Seita.9G430500, Seita.9G430600, Seita.9G431200, Seita.9G432900, Seita.9G433000, Seita.9G434400, Seita.9G435600, Seita.9G435900, Seita.9G438600, Seita.9G439000, Seita.9G439200, Seita.9G439400, Seita.9G443100, Seita.9G444200, Seita.9G445000, Seita.9G445500, Seita.9G445600, Seita.9G446300, Seita.9G447200, Seita.9G447400, Seita.9G448000, Seita.9G448100,
Seita.9G448700, Seita.9G448900, Seita.9G449700, Seita.9G450000, Seita.9G450500, Seita.9G451400, Seita.9G451900, Seita.9G452500, Seita.9G452800, Seita.9G454400, Seita.9G456300, Seita.9G457800, Seita.9G457900, Seita.9G458100, Seita.9G459900, Seita.9G460300, Seita.9G460700, Seita.9G460900, Seita.9G461300, Seita.9G462100, Seita.9G462600, Seita.9G464700, Seita.9G466700, Seita.9G466800, Seita.9G466900,
Seita.9G467300, Seita.9G467800, Seita.9G468000, Seita.9G468500, Seita.9G468700, Seita.9G469900, Seita.9G470100, Seita.9G471300, Seita.9G472300, Seita.9G472700, Seita.9G474300, Seita.9G475500, Seita.9G475600, Seita.9G476400, Seita.9G477300, Seita.9G478100, Seita.9G478400, Seita.9G480000, Seita.9G480200, Seita.9G482700, Seita.9G483400, Seita.9G484000, Seita.9G484400, Seita.9G484500, Seita.9G485300,
Seita.9G485900, Seita.9G486300, Seita.9G488900, Seita.9G489300, Seita.9G489800, Seita.9G490600, Seita.9G490800, Seita.9G491100, Seita.9G491500, Seita.9G493100, Seita.9G493800, Seita.9G495000, Seita.9G495900, Seita.9G496900, Seita.9G497300, Seita.9G498100, Seita.9G498200, Seita.9G498300, Seita.9G498800, Seita.9G499200, Seita.9G501500, Seita.9G502500, Seita.9G502800, Seita.9G503100, Seita.9G503900,
Seita.9G505100, Seita.9G508100, Seita.9G510000, Seita.9G513300, Seita.9G513400, Seita.9G513500, Seita.9G513600, Seita.9G514500, Seita.9G518600, Seita.9G518900, Seita.9G519300, Seita.9G519900, Seita.9G522700, Seita.9G522900, Seita.9G523100, Seita.9G523300, Seita.9G523800, Seita.9G524100, Seita.9G524700, Seita.9G526500, Seita.9G527300, Seita.9G527700, Seita.9G528000, Seita.9G528100, Seita.9G529100,
Seita.9G529300, Seita.9G529700, Seita.9G530000, Seita.9G530300, Seita.9G530400, Seita.9G530500, Seita.9G530600, Seita.9G532100, Seita.9G532700, Seita.9G533400, Seita.9G533500, Seita.9G534000, Seita.9G534400, Seita.9G535400, Seita.9G536000, Seita.9G536900, Seita.9G538300, Seita.9G538400, Seita.9G538600, Seita.9G540200, Seita.9G543000, Seita.9G543700, Seita.9G544300, Seita.9G545300, Seita.9G546100,
Seita.9G546200, Seita.9G546300, Seita.9G547100, Seita.9G548400, Seita.9G548900, Seita.9G551500, Seita.9G551600, Seita.9G552900, Seita.9G553000, Seita.9G554300, Seita.9G554500, Seita.9G554800, Seita.9G556400, Seita.9G557200, Seita.9G557500, Seita.9G559400, Seita.9G559600, Seita.9G560700, Seita.9G561600, Seita.9G562300, Seita.9G562800, Seita.9G563200, Seita.9G564400, Seita.9G565400, Seita.9G567500,
Seita.9G567600, Seita.9G568000, Seita.9G568100, Seita.9G569300, Seita.9G569700, Seita.9G570700, Seita.9G571100, Seita.9G571300, Seita.9G572100, Seita.9G572200, Seita.9G572800, Seita.9G573400, Seita.9G573600, Seita.9G574000, Seita.9G574600, Seita.9G575200, Seita.9G575500, Seita.9G575600, Seita.9G576000, Seita.9G576300, Seita.9G578400, Seita.9G579200, Seita.9G579800, Seita.9G580800, Seita.9G581300,
Seita.J000300, Seita.J000500, Seita.J001100, Seita.J002300, Seita.J004100, Seita.J011800, Seita.J012100, Seita.J022200, Seita.J024300, Seita.J024500, Seita.J024900, Seita.J025200, Seita.J025300, Seita.J025700, Seita.J026000, Seita.J026100, Seita.J026900, Seita.J027400, Seita.J027700, Seita.J029200, Seita.J029700, Seita.J029900, Seita.J031300, Seita.J031600, Seita.J031900
